(R,R)-butane-2,3-diol biosynthesis in Streptococcus suis

Class: Polyol metabolism. Proteins placed by automatic annotation (unreviewed entries).

Sub-pathway: (R,R)-butane-2,3-diol from pyruvate
Step 2 of 3: acetolactate decarboxylase (EC 4.1.1.5). Genes: Q8RP85
  (2S)-2-acetolactate + H(+) = (R)-acetoin + CO2 [RHEA:21580]
